Organism: Rattus norvegicus (translated from human by orthology)
Evidence: text mining, prediction, high-throughput screens or automatic expansion of pathway diagrams; not curated as such by hand

Text-mined or predicted regulation:
- Transcription factors without a cited paper, each regulates transcription of [this gene product]: A0A8I5ZMQ8 [ARACNe-GTEx, PAZAR, DoRothEA confidence D]; Cebpb, E2f6 [ENCODE-distal]; Ets1, Hnf4a, Tfap2c [PAZAR, DoRothEA confidence D]; Mitf [JASPAR, PAZAR, DoRothEA confidence C]

Target: Sbno1
Identifier: F1LS26